A KEGG organism pathway
Organism: Pseudomonas yamanorum (Prokaryotes > Bacteria > other Gammaproteobacteria > Pseudomonas)
The steps and any description are KEGG's general ones. This genome's genes are matched to them by orthology.

## Reactions
  1D-myo-Inositol 3-phosphate => myo-Inositol. 1D-myo-Inositol 3-phosphate + H2O <=> myo-Inositol + Orthophosphate (R01187, EC 3.1.3.25). Catalysed by myo-inositol-1(or 4)-monophosphatase: AK972_4864.
  1-Phosphatidyl-D-myo-inositol => Inositol 1-phosphate. 1-Phosphatidyl-D-myo-inositol + H2O <=> Inositol 1-phosphate + 1,2-Diacyl-sn-glycerol (R03332, EC 3.1.4.3). Catalysed by phospholipase C: AK972_3609.
  Inositol 1-phosphate => myo-Inositol. Inositol 1-phosphate + H2O <=> myo-Inositol + Orthophosphate (R01185, EC 3.1.3.25). Catalysed by myo-inositol-1(or 4)-monophosphatase: AK972_4864.
  myo-Inositol <=> 2,4,6/3,5-Pentahydroxycyclohexanone. myo-Inositol + NAD+ <=> 2,4,6/3,5-Pentahydroxycyclohexanone + NADH + H+ (R01183, EC 1.1.1.18). Catalysed by myo-inositol 2-dehydrogenase / D-chiro-inositol 1-dehydrogenase: AK972_2365, AK972_2577.
  2,4,6/3,5-Pentahydroxycyclohexanone <=> 3D-3,5/4-Trihydroxycyclohexane-1,2-dione. 2,4,6/3,5-Pentahydroxycyclohexanone <=> 3D-3,5/4-Trihydroxycyclohexane-1,2-dione + H2O (R02782, EC 4.2.1.44). Catalysed by inosose dehydratase: AK972_2360.
  3D-3,5/4-Trihydroxycyclohexane-1,2-dione => 5-Deoxy-D-glucuronate. 3D-3,5/4-Trihydroxycyclohexane-1,2-dione + H2O <=> 5-Deoxy-D-glucuronate (R08603, EC 3.7.1.22). Catalysed by 3D-(3,5/4)-trihydroxycyclohexane-1,2-dione acylhydrolase (decyclizing): AK972_2364.
  5-Deoxy-D-glucuronate <=> 2-Deoxy-5-keto-D-gluconic acid (R08503, EC 5.3.1.30). Catalysed by 5-deoxy-glucuronate isomerase: AK972_2361.
  2-Deoxy-5-keto-D-gluconic acid => 2-Deoxy-5-keto-D-gluconic acid 6-phosphate. 2-Deoxy-5-keto-D-gluconic acid + ATP <=> 2-Deoxy-5-keto-D-gluconic acid 6-phosphate + ADP (R05661, EC 2.7.1.92). Catalysed by 5-dehydro-2-deoxygluconokinase: AK972_2359.
  3-Oxopropanoate => Acetyl-CoA. 3-Oxopropanoate + CoA + NAD+ <=> Acetyl-CoA + CO2 + NADH + H+ (R00705, EC 1.2.1.18, 1.2.1.27). Catalysed by malonate-semialdehyde dehydrogenase (acetylating) / methylmalonate-semialdehyde dehydrogenase: AK972_2362, AK972_5223, AK972_5231.
  3-Oxopropanoate => Acetyl-CoA. 3-Oxopropanoate + CoA + NADP+ <=> Acetyl-CoA + CO2 + NADPH + H+ (R00706, EC 1.2.1.18). Catalysed by malonate-semialdehyde dehydrogenase (acetylating) / methylmalonate-semialdehyde dehydrogenase: AK972_2362, AK972_5223, AK972_5231.
  Glycerone phosphate => D-Glyceraldehyde 3-phosphate. D-Glyceraldehyde 3-phosphate <=> Glycerone phosphate (R01015, EC 5.3.1.1). Catalysed by triosephosphate isomerase (TIM): AK972_5151.
  myo-Inositol 4-phosphate => myo-Inositol. myo-Inositol 4-phosphate + H2O <=> myo-Inositol + Orthophosphate (R01186, EC 3.1.3.25). Catalysed by myo-inositol-1(or 4)-monophosphatase: AK972_4864.
  1D-chiro-Inositol <=> 1-Keto-D-chiro-inositol. 1D-chiro-Inositol + NAD+ <=> 1-Keto-D-chiro-inositol + NADH + H+ (R09951, EC 1.1.1.369). Catalysed by myo-inositol 2-dehydrogenase / D-chiro-inositol 1-dehydrogenase: AK972_2365, AK972_2577.
  1-Keto-D-chiro-inositol <=> 2,4,6/3,5-Pentahydroxycyclohexanone (R09952, EC 5.3.99.11). Catalysed by 2-keto-myo-inositol isomerase: AK972_2363.

## Compounds on the reference map, across all species
Acetyl-CoA; D-Glucose 6-phosphate; Glycerone phosphate; D-Glyceraldehyde 3-phosphate; myo-Inositol; D-Glucuronate; 3-Oxopropanoate; D-Tagaturonate; 1,2-Diacyl-sn-glycerol; 2,4,6/3,5-Pentahydroxycyclohexanone; Inositol 1-phosphate; 1-Phosphatidyl-D-myo-inositol; Phytic acid; 1D-myo-Inositol 1,4-bisphosphate; 1D-myo-Inositol 1,3,4-trisphosphate; D-myo-Inositol 1,4,5-trisphosphate; 1D-myo-Inositol 1,3,4,5-tetrakisphosphate; 1-Phosphatidyl-1D-myo-inositol 4-phosphate; 1D-myo-Inositol 1,3,4,5,6-pentakisphosphate; myo-Inositol 4-phosphate; D-Bornesitol; L-Bornesitol; 1D-myo-Inositol 3-phosphate; D-myo-Inositol 1,3-bisphosphate; D-myo-Inositol 3,4-bisphosphate; 3D-3,5/4-Trihydroxycyclohexane-1,2-dione; 1D-myo-Inositol 1,3,4,6-tetrakisphosphate; 1D-myo-Inositol 3,4,5,6-tetrakisphosphate; 1-Phosphatidyl-1D-myo-inositol 3-phosphate; D-myo-Inositol 1,2,4,5,6-pentakisphosphate; Inositol 1,2,3,5,6-pentakisphosphate; 1-Phosphatidyl-D-myo-inositol 4,5-bisphosphate; Phosphatidylinositol-3,4,5-trisphosphate; scyllo-Inositol; 2-Deoxy-5-keto-D-gluconic acid; 2-Deoxy-5-keto-D-gluconic acid 6-phosphate; 1-Phosphatidyl-1D-myo-inositol 3,4-bisphosphate; 1D-myo-Inositol 1,4,5,6-tetrakisphosphate; 1-Phosphatidyl-1D-myo-inositol 3,5-bisphosphate; 1-Phosphatidyl-1D-myo-inositol 5-phosphate; 5-Deoxy-D-glucuronate; CDP-1L-myo-inositol; Bis(1L-myo-inositol)-3,1'-phosphate 1-phosphate; 1D-chiro-Inositol; 1-Keto-D-chiro-inositol; 3-Dehydro-scyllo-inosose; 5-Dehydro-L-gluconate

The pathway described above: Inositol phosphate metabolism - Pseudomonas yamanorum
KEGG pathway pym00562
Class: Metabolism > Carbohydrate metabolism

## Related pathways
  Glycolysis / Gluconeogenesis; Citrate cycle (TCA cycle); Pentose and glucuronate interconversions; Glycerophospholipid metabolism
